Lipoate biosynthesis in Candidatus Amoebophilus asiaticus 5a2

Genome GCF_000020565.1 (Bacteroidota); 1 of 3 orthologous groups present.

- LplA, Lipoate-protein ligase A (COG0095; EC 6.3.1.20): AASI_RS06000 (WP_012473258.1, 326 aa)
Not found in this genome: LipA (COG0320), LipB (COG0321)
